Tetrahydrofolate biosynthesis in Ceraceosorus bombacis

Class: Cofactor biosynthesis. Proteins placed by automatic annotation (unreviewed entries).

Sub-pathway: 4-aminobenzoate from chorismate
Step 1 of 2: aminodeoxychorismate synthase (EC 2.6.1.85). Genes: A0A0P1BN62
  chorismate + L-glutamine = 4-amino-4-deoxychorismate + L-glutamate [RHEA:11672]

Sub-pathway: 7,8-dihydrofolate from 2-amino-4-hydroxy-6-hydroxymethyl-7,8-dihydropteridine diphosphate and 4-aminobenzoate
Step 1 of 2: dihydropteroate synthase (EC 2.5.1.15); 2-amino-4-hydroxy-6-hydroxymethyldihydropteridine diphosphokinase (EC 2.7.6.3). Genes: A0A0P1BEY3
  (7,8-dihydropterin-6-yl)methyl diphosphate + 4-aminobenzoate = 7,8-dihydropteroate + diphosphate [RHEA:19949]
  6-hydroxymethyl-7,8-dihydropterin + ATP = (7,8-dihydropterin-6-yl)methyl diphosphate + AMP + H(+) [RHEA:11412]

Not placed at a step:
Other members. Genes: A0A0P1B8P3
